EMBL GEMs Kibdelosporangium phytohabitans KLBMP1111: Cell Envelope Biosynthesis
Organism: Kibdelosporangium phytohabitans KLBMP1111
109 reactions and 60 genes.
The model file names no subsystems; reactions are grouped by the subsystem or pathway that their identifiers have in BiGG, VMH, KEGG or MetaCyc, so a group may be only a fragment of its pathway.

1. 3-oxoacyl-[acyl-carrier-protein] reductase (n-C4:0) (3OAR40), EC 1.1.1.100
   Acetoacetyl-ACP + H+ + Nicotinamide adenine dinucleotide phosphate - reduced <=> (3R)-3-Hydroxyacyl-[acyl-carrier protein] + Nicotinamide adenine dinucleotide phosphate  (cytosol)
   Genes: WP_054292806.1 or WP_054294473.1 or WP_054294606.1 or WP_054294859.1 or WP_054295045.1

2. 3-hydroxyacyl-[acyl-carrier-protein] dehydratase (n-C4:0) (3HAD40), EC 4.2.1.58
   (3R)-3-Hydroxyacyl-[acyl-carrier protein] => But-2-enoyl-[acyl-carrier protein] + H2O  (cytosol)

3. Enoyl-[acyl-carrier-protein] reductase (NADH) (n-C4:0) (EAR40x), EC 2.3.1.-
   But-2-enoyl-[acyl-carrier protein] + H+ + Nicotinamide adenine dinucleotide - reduced => Butyryl-ACP (n-C4:0ACP) + Nicotinamide adenine dinucleotide  (cytosol)
   Genes: WP_054294549.1

4. 3-oxoacyl-[acyl-carrier-protein] synthase (n-C6:0) (3OAS60), EC 2.3.1.86
   Butyryl-ACP (n-C4:0ACP) + H+ + Malonyl-[acyl-carrier protein] => 3-Oxohexanoyl-[acyl-carrier protein] + Acyl carrier protein + CO2  (cytosol)
   Genes: WP_054288294.1 or WP_054290591.1 or WP_054294484.1 or WP_083472202.1

5. 3-oxoacyl-[acyl-carrier-protein] reductase (n-C6:0) (3OAR60), EC 2.3.1.86
   3-Oxohexanoyl-[acyl-carrier protein] + H+ + Nicotinamide adenine dinucleotide phosphate - reduced <=> (R)-3-Hydroxyhexanoyl-[acyl-carrier protein] + Nicotinamide adenine dinucleotide phosphate  (cytosol)
   Genes: WP_054292806.1 or WP_054294473.1 or WP_054294606.1 or WP_054294859.1 or WP_054295045.1

6. 3-hydroxyacyl-[acyl-carrier-protein] dehydratase (n-C6:0) (3HAD60), EC 4.2.1.59
   (R)-3-Hydroxyhexanoyl-[acyl-carrier protein] => H2O + Trans-Hex-2-enoyl-[acyl-carrier protein]  (cytosol)

7. Enoyl-[acyl-carrier-protein] reductase (NADH) (n-C6:0) (EAR60x), EC 2.3.1.-
   H+ + Nicotinamide adenine dinucleotide - reduced + Trans-Hex-2-enoyl-[acyl-carrier protein] => Hexanoyl-ACP (n-C6:0ACP) + Nicotinamide adenine dinucleotide  (cytosol)
   Genes: WP_054294549.1

8. 3-oxoacyl-[acyl-carrier-protein] synthase (n-C8:0) (3OAS80), EC 2.3.1.86
   H+ + Hexanoyl-ACP (n-C6:0ACP) + Malonyl-[acyl-carrier protein] => 3-Oxooctanoyl-[acyl-carrier protein] + Acyl carrier protein + CO2  (cytosol)
   Genes: WP_054288294.1 or WP_054290591.1 or WP_054294484.1 or WP_083472202.1

9. 3-oxoacyl-[acyl-carrier-protein] reductase (n-C8:0) (3OAR80), EC 2.3.1.86
   3-Oxooctanoyl-[acyl-carrier protein] + H+ + Nicotinamide adenine dinucleotide phosphate - reduced <=> (R)-3-Hydroxyoctanoyl-[acyl-carrier protein] + Nicotinamide adenine dinucleotide phosphate  (cytosol)
   Genes: WP_054292806.1 or WP_054294473.1 or WP_054294606.1 or WP_054294859.1 or WP_054295045.1

10. Acyl-[acyl-carrier-protein] synthetase (n-C14:0) (AACPS1), EC 6.2.1.20
   Acyl carrier protein + ATP + Tetradecanoate (n-C14:0) => AMP + Myristoyl-ACP (n-C14:0ACP) + Diphosphate  (cytosol)
   Genes: WP_063810061.1

11. 3-oxoacyl-[acyl-carrier-protein] synthase (n-C16:0) (3OAS160), EC 2.3.1.86
   H+ + Malonyl-[acyl-carrier protein] + Myristoyl-ACP (n-C14:0ACP) => 3-Oxohexadecanoyl-[acyl-carrier protein] + Acyl carrier protein + CO2  (cytosol)
   Genes: WP_054288294.1 or WP_054290591.1 or WP_054294484.1 or WP_083472202.1

12. 3-oxoacyl-[acyl-carrier-protein] reductase (n-C16:0) (3OAR160), EC 2.3.1.86
   3-Oxohexadecanoyl-[acyl-carrier protein] + H+ + Nicotinamide adenine dinucleotide phosphate - reduced <=> R-3-hydroxypalmitoyl-[acyl-carrier protein] + Nicotinamide adenine dinucleotide phosphate  (cytosol)
   Genes: WP_054292806.1 or WP_054294473.1 or WP_054294606.1 or WP_054294859.1 or WP_054295045.1

13. 3-hydroxyacyl-[acyl-carrier-protein] dehydratase (n-C16:0) (3HAD160), EC 4.2.1.59
   R-3-hydroxypalmitoyl-[acyl-carrier protein] => H2O + Trans-Hexadec-2-enoyl-[acyl-carrier protein]  (cytosol)

14. Enoyl-[acyl-carrier-protein] reductase (NADH) (n-C16:0) (EAR160x), EC 1.3.1.9
   H+ + Nicotinamide adenine dinucleotide - reduced + Trans-Hexadec-2-enoyl-[acyl-carrier protein] => Nicotinamide adenine dinucleotide + Palmitoyl-ACP (n-C16:0ACP)  (cytosol)
   Genes: WP_054294549.1

15. 3-oxoacyl-[acyl-carrier-protein] synthase (n-C18:0) (3OAS180), EC 2.3.1.41
   H+ + Malonyl-[acyl-carrier protein] + Palmitoyl-ACP (n-C16:0ACP) => 3-Oxooctadecanoyl-[acyl-carrier protein] + Acyl carrier protein + CO2  (cytosol)
   Genes: WP_054288294.1 or WP_054290591.1 or WP_054294484.1 or WP_083472202.1

16. 3-oxoacyl-[acyl-carrier-protein] reductase (n-C18:0) (3OAR180), EC 1.1.1.100
   3-Oxooctadecanoyl-[acyl-carrier protein] + H+ + Nicotinamide adenine dinucleotide phosphate - reduced <=> (R)-3-Hydroxyoctadecanoyl-[acyl-carrier protein] + Nicotinamide adenine dinucleotide phosphate  (cytosol)
   Genes: WP_054292806.1 or WP_054294473.1 or WP_054294606.1 or WP_054294859.1 or WP_054295045.1

17. 3-hydroxyacyl-[acyl-carrier-protein] dehydratase (n-C18:0) (3HAD180), EC 4.2.1.61
   (R)-3-Hydroxyoctadecanoyl-[acyl-carrier protein] => H2O + Trans-octadec-2-enoyl-[acyl-carrier protein]  (cytosol)

18. Enoyl-[acyl-carrier-protein] reductase (NADH) (n-C18:0) (EAR180x), EC 1.3.1.9
   H+ + Nicotinamide adenine dinucleotide - reduced + Trans-octadec-2-enoyl-[acyl-carrier protein] => Nicotinamide adenine dinucleotide + Octadecanoyl-ACP (n-C18:0ACP)  (cytosol)
   Genes: WP_054294549.1

19. Acyl-[acyl-carrier-protein] synthetase  (n-C14:1) (AACPS2), EC 6.2.1.20
   Acyl carrier protein + ATP + Tetradecenoate (n-C14:1) => AMP + Diphosphate + Cis-tetradec-7-enoyl-[acyl-carrier protein] (n-C14:1)  (cytosol)
   Genes: WP_063810061.1

20. 3-oxoacyl-[acyl-carrier-protein] synthase (n-C16:1) (3OAS161), EC 2.3.1.41
   H+ + Malonyl-[acyl-carrier protein] + Cis-tetradec-7-enoyl-[acyl-carrier protein] (n-C14:1) => 3-oxo-cis-palm-9-eoyl-[acyl-carrier protein] + Acyl carrier protein + CO2  (cytosol)
   Genes: WP_054288294.1 or WP_054290591.1 or WP_083472202.1

21. 3-oxoacyl-[acyl-carrier-protein] reductase (n-C16:1) (3OAR161), EC 1.1.1.100
   3-oxo-cis-palm-9-eoyl-[acyl-carrier protein] + H+ + Nicotinamide adenine dinucleotide phosphate - reduced => (R)-3-hydroxy-cis-palm-9-eoyl-[acyl-carrier protein] + Nicotinamide adenine dinucleotide phosphate  (cytosol)
   Genes: WP_054292806.1 or WP_054294473.1 or WP_054294606.1 or WP_054294859.1 or WP_054295045.1

22. 3-hydroxyacyl-[acyl-carrier-protein] dehydratase (n-C16:1) (3HAD161), EC 4.2.1.61
   (R)-3-hydroxy-cis-palm-9-eoyl-[acyl-carrier protein] => H2O + Trans-3-cis-9-palmitoleoyl-[acyl-carrier protein]  (cytosol)

23. Enoyl-[acyl-carrier-protein] reductase (NADH) (n-C16:1) (EAR161x), EC 1.3.1.9
   H+ + Nicotinamide adenine dinucleotide - reduced + Trans-3-cis-9-palmitoleoyl-[acyl-carrier protein] => Cis-hexadec-9-enoyl-[acyl-carrier protein] (n-C16:1) + Nicotinamide adenine dinucleotide  (cytosol)
   Genes: WP_054294549.1

24. 3-oxoacyl-[acyl-carrier-protein] synthase (n-C18:1) (3OAS181), EC 2.3.1.179
   H+ + Cis-hexadec-9-enoyl-[acyl-carrier protein] (n-C16:1) + Malonyl-[acyl-carrier protein] => 3-oxo-cis-vacc-11-enoyl-[acyl-carrier protein] + Acyl carrier protein + CO2  (cytosol)
   Genes: WP_054288294.1 or WP_054290591.1 or WP_054294484.1 or WP_083472202.1

25. 3-oxoacyl-[acyl-carrier-protein] reductase (n-C18:1) (3OAR181), EC 1.1.1.100
   3-oxo-cis-vacc-11-enoyl-[acyl-carrier protein] + H+ + Nicotinamide adenine dinucleotide phosphate - reduced => (R)-3-hydroxy-cis-vacc-11-enoyl-[acyl-carrier protein] + Nicotinamide adenine dinucleotide phosphate  (cytosol)
   Genes: WP_054292806.1 or WP_054294473.1 or WP_054294606.1 or WP_054294859.1 or WP_054295045.1

26. 3-hydroxyacyl-[acyl-carrier-protein] dehydratase (n-C18:1) (3HAD181), EC 4.2.1.61
   (R)-3-hydroxy-cis-vacc-11-enoyl-[acyl-carrier protein] => H2O + Trans-3-cis-11-vacceoyl-[acyl-carrier protein]  (cytosol)

27. Enoyl-[acyl-carrier-protein] reductase (NADH) (n-C18:1) (EAR181x), EC 1.3.1.9
   H+ + Nicotinamide adenine dinucleotide - reduced + Trans-3-cis-11-vacceoyl-[acyl-carrier protein] => Nicotinamide adenine dinucleotide + Cis-octadec-11-enoyl-[acyl-carrier protein] (n-C18:1)  (cytosol)
   Genes: WP_054294549.1

28. Acyl-[acyl-carrier-protein] synthetase  (n-C16:0) (AACPS3), EC 6.2.1.20
   Acyl carrier protein + ATP + Hexadecanoate (n-C16:0) => AMP + Palmitoyl-ACP (n-C16:0ACP) + Diphosphate  (cytosol)
   Genes: WP_063810061.1

29. Acyl-[acyl-carrier-protein] synthetase  (n-C16:1) (AACPS4)
   Acyl carrier protein + ATP + Hexadecenoate (n-C16:1) => AMP + Cis-hexadec-9-enoyl-[acyl-carrier protein] (n-C16:1) + Diphosphate  (cytosol)
   Genes: WP_063810061.1

30. Acyl-[acyl-carrier-protein] synthetase  (n-C18:1) (AACPS5)
   Acyl carrier protein + ATP + Octadecenoate (n-C18:1) => AMP + Cis-octadec-11-enoyl-[acyl-carrier protein] (n-C18:1) + Diphosphate  (cytosol)
   Genes: WP_063810061.1

31. Acyl-[acyl-carrier-protein] synthetase  (n-C18:0) (AACPS6), EC 6.2.1.20
   Acyl carrier protein + ATP + Octadecanoate (n-C18:0) => AMP + Octadecanoyl-ACP (n-C18:0ACP) + Diphosphate  (cytosol)
   Genes: WP_063810061.1

32. Acyl-[acyl-carrier-protein] synthetase  (n-C12:0) (AACPS7), EC 6.2.1.
   Acyl carrier protein + ATP + Dodecanoate (n-C12:0) => AMP + Dodecanoyl-ACP (n-C12:0ACP) + Diphosphate  (cytosol)
   Genes: WP_063810061.1

33. 3-oxoacyl-[acyl-carrier-protein] synthase (n-C14:0) (3OAS140), EC 2.3.1.86
   Dodecanoyl-ACP (n-C12:0ACP) + H+ + Malonyl-[acyl-carrier protein] => 3-Oxotetradecanoyl-[acyl-carrier protein] + Acyl carrier protein + CO2  (cytosol)
   Genes: WP_054288294.1 or WP_054290591.1 or WP_054294484.1 or WP_083472202.1

34. 3-oxoacyl-[acyl-carrier-protein] reductase (n-C14:0) (3OAR140), EC 2.3.1.86
   3-Oxotetradecanoyl-[acyl-carrier protein] + H+ + Nicotinamide adenine dinucleotide phosphate - reduced <=> (R)-3-Hydroxytetradecanoyl-[acyl-carrier protein] + Nicotinamide adenine dinucleotide phosphate  (cytosol)
   Genes: WP_054292806.1 or WP_054294473.1 or WP_054294606.1 or WP_054294859.1 or WP_054295045.1

35. Acyl-[acyl-carrier-protein] synthetase  (n-C10:0) (AACPS8), EC 6.2.1.20
   Acyl carrier protein + ATP + Decanoate (n-C10:0) => AMP + Decanoyl-ACP (n-C10:0ACP) + Diphosphate  (cytosol)
   Genes: WP_063810061.1

36. 3-oxoacyl-[acyl-carrier-protein] synthase (n-C12:0) (3OAS120), EC 2.3.1.86
   Decanoyl-ACP (n-C10:0ACP) + H+ + Malonyl-[acyl-carrier protein] => 3-Oxododecanoyl-[acyl-carrier protein] + Acyl carrier protein + CO2  (cytosol)
   Genes: WP_054288294.1 or WP_054290591.1 or WP_054294484.1 or WP_083472202.1

37. 3-oxoacyl-[acyl-carrier-protein] reductase (n-C12:0) (3OAR120), EC 2.3.1.86
   3-Oxododecanoyl-[acyl-carrier protein] + H+ + Nicotinamide adenine dinucleotide phosphate - reduced <=> (R)-3-Hydroxydodecanoyl-[acyl-carrier protein] + Nicotinamide adenine dinucleotide phosphate  (cytosol)
   Genes: WP_054292806.1 or WP_054294473.1 or WP_054294606.1 or WP_054294859.1 or WP_054295045.1

38. Acyl-[acyl-carrier-protein] synthetase  (n-C8:0) (AACPS9), EC 6.2.1.
   Acyl carrier protein + ATP + Octanoate (n-C8:0) => AMP + Octanoyl-ACP (n-C8:0ACP) + Diphosphate  (cytosol)
   Genes: WP_063810061.1

39. 3-oxoacyl-[acyl-carrier-protein] synthase (n-C10:0) (3OAS100), EC 2.3.1.86
   H+ + Malonyl-[acyl-carrier protein] + Octanoyl-ACP (n-C8:0ACP) => 3-Oxodecanoyl-[acyl-carrier protein] + Acyl carrier protein + CO2  (cytosol)
   Genes: WP_054288294.1 or WP_054290591.1 or WP_054294484.1 or WP_083472202.1

40. 3-oxoacyl-[acyl-carrier-protein] reductase (n-C10:0) (3OAR100), EC 2.3.1.86
   3-Oxodecanoyl-[acyl-carrier protein] + H+ + Nicotinamide adenine dinucleotide phosphate - reduced <=> (R)-3-Hydroxydecanoyl-[acyl-carrier protein] + Nicotinamide adenine dinucleotide phosphate  (cytosol)
   Genes: WP_054292806.1 or WP_054294473.1 or WP_054294606.1 or WP_054294859.1 or WP_054295045.1

41. 3-hydroxyacyl-[acyl-carrier-protein] dehydratase (n-C10:0) (3HAD100), EC 4.2.1.59
   (R)-3-Hydroxydecanoyl-[acyl-carrier protein] => H2O + Trans-Dec-2-enoyl-[acyl-carrier protein]  (cytosol)

42. Enoyl-[acyl-carrier-protein] reductase (NADH) (n-C10:0) (EAR100x), EC 2.3.1.-
   H+ + Nicotinamide adenine dinucleotide - reduced + Trans-Dec-2-enoyl-[acyl-carrier protein] => Decanoyl-ACP (n-C10:0ACP) + Nicotinamide adenine dinucleotide  (cytosol)
   Genes: WP_054294549.1

43. Trans-2-decenoyl-ACP isomerase (T2DECAI)
   Trans-Dec-2-enoyl-[acyl-carrier protein] <=> Cis-dec-3-enoyl-[acyl-carrier protein] (n-C10:1)  (cytosol)

44. 3-oxoacyl-[acyl-carrier-protein] synthase (n-C12:1) (3OAS121), EC 2.3.1.41
   Cis-dec-3-enoyl-[acyl-carrier protein] (n-C10:1) + H+ + Malonyl-[acyl-carrier protein] => 3-oxo-cis-dodec-5-enoyl-[acyl-carrier protein] + Acyl carrier protein + CO2  (cytosol)
   Genes: WP_054288294.1 or WP_054290591.1 or WP_083472202.1

45. 3-oxoacyl-[acyl-carrier-protein] reductase (n-C12:1) (3OAR121), EC 1.1.1.100
   3-oxo-cis-dodec-5-enoyl-[acyl-carrier protein] + H+ + Nicotinamide adenine dinucleotide phosphate - reduced => (R)-3-hydroxy-cis-dodec-5-enoyl-[acyl-carrier protein] + Nicotinamide adenine dinucleotide phosphate  (cytosol)
   Genes: WP_054292806.1 or WP_054294473.1 or WP_054294606.1 or WP_054294859.1 or WP_054295045.1

46. 3-hydroxyacyl-[acyl-carrier-protein] dehydratase (n-C12:1) (3HAD121), EC 4.2.1.61
   (R)-3-hydroxy-cis-dodec-5-enoyl-[acyl-carrier protein] => H2O + Trans-3-cis-5-dodecenoyl-[acyl-carrier protein]  (cytosol)

47. Enoyl-[acyl-carrier-protein] reductase (NADH) (n-C12:1) (EAR121x), EC 1.3.1.9
   H+ + Nicotinamide adenine dinucleotide - reduced + Trans-3-cis-5-dodecenoyl-[acyl-carrier protein] => Cis-dodec-5-enoyl-[acyl-carrier protein] (n-C12:1) + Nicotinamide adenine dinucleotide  (cytosol)
   Genes: WP_054294549.1

48. 3-oxoacyl-[acyl-carrier-protein] synthase (n-C14:1) (3OAS141), EC 2.3.1.41
   Cis-dodec-5-enoyl-[acyl-carrier protein] (n-C12:1) + H+ + Malonyl-[acyl-carrier protein] => 3-oxo-cis-myristol-7-eoyl-[acyl-carrier protein] + Acyl carrier protein + CO2  (cytosol)
   Genes: WP_054288294.1 or WP_054290591.1 or WP_083472202.1

49. 3-oxoacyl-[acyl-carrier-protein] reductase (n-C14:1) (3OAR141), EC 1.1.1.100
   3-oxo-cis-myristol-7-eoyl-[acyl-carrier protein] + H+ + Nicotinamide adenine dinucleotide phosphate - reduced => (R)-3-hydroxy-cis-myristol-7-eoyl-[acyl-carrier protein] + Nicotinamide adenine dinucleotide phosphate  (cytosol)
   Genes: WP_054292806.1 or WP_054294473.1 or WP_054294606.1 or WP_054294859.1 or WP_054295045.1

50. 3-hydroxyacyl-[acyl-carrier-protein] dehydratase (n-C14:1) (3HAD141), EC 4.2.1.61
   (R)-3-hydroxy-cis-myristol-7-eoyl-[acyl-carrier protein] => H2O + Trans-3-cis-7-myristoleoyl-[acyl-carrier protein]  (cytosol)

51. Enoyl-[acyl-carrier-protein] reductase (NADH) (n-C14:1) (EAR141x), EC 1.3.1.9
   H+ + Nicotinamide adenine dinucleotide - reduced + Trans-3-cis-7-myristoleoyl-[acyl-carrier protein] => Nicotinamide adenine dinucleotide + Cis-tetradec-7-enoyl-[acyl-carrier protein] (n-C14:1)  (cytosol)
   Genes: WP_054294549.1

52. D-alanine-D-alanine ligase (reversible) (ALAALAr), EC 6.3.2.4
   2 D-Alanine + ATP <=> ADP + D-Alanyl-D-alanine + H+ + Phosphate  (cytosol)
   Genes: WP_054292275.1 or WP_054294996.1 or WP_054296296.1

53. UDP-N-acetylmuramoyl-L-alanyl-D-glutamyl-meso-2,6-diaminopimeloyl-D-alanyl-D-alanine synthetase (UGMDDS), EC 6.3.2.10
   D-Alanyl-D-alanine + ATP + UDP-N-acetylmuramoyl-L-alanyl-D-gamma-glutamyl-meso-2,6-diaminopimelate => ADP + H+ + Phosphate + UDP-N-acetylmuramoyl-L-alanyl-D-glutamyl-meso-2,6-diaminopimeloyl-D-alanyl-D-alanine  (cytosol)
   Genes: WP_054294745.1

54. Phospho-N-acetylmuramoyl-pentapeptide-transferase (meso-2,6-diaminopimelate) (PAPPT3), EC 2.7.8.13
   Undecaprenyl phosphate + UDP-N-acetylmuramoyl-L-alanyl-D-glutamyl-meso-2,6-diaminopimeloyl-D-alanyl-D-alanine => Undecaprenyl-diphospho-N-acetylmuramoyl-L-alanyl-D-glutamyl-meso-2,6-diaminopimeloyl-D-alanyl-D-alanine + UMP  (cytosol)
   Genes: WP_054294744.1

55. UDP-N-acetylglucosamine-N-acetylmuramyl-(pentapeptide)pyrophosphoryl-undecaprenol N-acetylglucosamine transferase (UAGPT3), EC 2.4.1.227
   UDP-N-acetyl-D-glucosamine + Undecaprenyl-diphospho-N-acetylmuramoyl-L-alanyl-D-glutamyl-meso-2,6-diaminopimeloyl-D-alanyl-D-alanine => H+ + Undecaprenyl-diphospho-N-acetylmuramoyl-(N-acetylglucosamine)-L-ala-D-glu-meso-2,6-diaminopimeloyl-D-ala-D-ala + UDP  (cytosol)
   Genes: WP_054294743.1

56. Fatty-acid-CoA ligase (decanoate transport via vectoral Co-A coupling) (FACOAL100t2pp)
   ATP [cytosol] + Coenzyme A [cytosol] + Decanoate (n-C10:0) [periplasm] + H+ [periplasm] => AMP [cytosol] + Decanoyl-CoA (n-C10:0CoA) [cytosol] + H+ [cytosol] + Diphosphate [cytosol]
   Genes: WP_054287998.1 or WP_054288081.1 or WP_054290283.1 or WP_054291316.1 or WP_054291521.1 or WP_054295508.1 or WP_054295893.1 or WP_054296847.1 or WP_063810061.1

57. Fatty-acid-CoA thioesterase (decanoate) (FACOAE100), EC 3.1.2.2
   Decanoyl-CoA (n-C10:0CoA) + H2O => Coenzyme A + Decanoate (n-C10:0) + H+  (cytosol)
   Genes: WP_054294661.1

58. Fatty-acid-CoA ligase (dodecanoate transport via vectoral Co-A coupling) (FACOAL120t2pp)
   ATP [cytosol] + Coenzyme A [cytosol] + Dodecanoate (n-C12:0) [periplasm] + H+ [periplasm] => AMP [cytosol] + Dodecanoyl-CoA (n-C12:0CoA) [cytosol] + H+ [cytosol] + Diphosphate [cytosol]
   Genes: WP_054287998.1 or WP_054288081.1 or WP_054290283.1 or WP_054291316.1 or WP_054291521.1 or WP_054295508.1 or WP_054295893.1 or WP_054296847.1 or WP_063810061.1

59. Fatty-acid-CoA thioesterase (dodecanoate) (FACOAE120), EC 3.1.2.2
   Dodecanoyl-CoA (n-C12:0CoA) + H2O => Coenzyme A + Dodecanoate (n-C12:0) + H+  (cytosol)
   Genes: WP_054294661.1

60. Fatty-acid-CoA ligase (tetradecanoate transport via vectoral Co-A coupling) (FACOAL140t2pp)
   ATP [cytosol] + Coenzyme A [cytosol] + H+ [periplasm] + Tetradecanoate (n-C14:0) [periplasm] => AMP [cytosol] + H+ [cytosol] + Diphosphate [cytosol] + Tetradecanoyl-CoA (n-C14:0CoA) [cytosol]
   Genes: WP_054287998.1 or WP_054288081.1 or WP_054290283.1 or WP_054291316.1 or WP_054291521.1 or WP_054295508.1 or WP_054295893.1 or WP_054296847.1 or WP_063810061.1

61. Fatty-acid-CoA thioesterase (tetradecanoate) (FACOAE140), EC 3.1.2.2
   H2O + Tetradecanoyl-CoA (n-C14:0CoA) => Coenzyme A + H+ + Tetradecanoate (n-C14:0)  (cytosol)
   Genes: WP_054294661.1

62. Fatty-acid-CoA ligase (tetradecenoate transport via vectoral Co-A coupling) (FACOAL141t2pp)
   ATP [cytosol] + Coenzyme A [cytosol] + H+ [periplasm] + Tetradecenoate (n-C14:1) [periplasm] => AMP [cytosol] + H+ [cytosol] + Diphosphate [cytosol] + Tetradecenoyl-CoA (n-C14:1CoA) [cytosol]
   Genes: WP_054287998.1 or WP_054288081.1 or WP_054290283.1 or WP_054291316.1 or WP_054295508.1 or WP_054295893.1 or WP_054296847.1 or WP_063810061.1

63. Fatty-acid-CoA thioesterase (tetradecenoate) (FACOAE141)
   H2O + Tetradecenoyl-CoA (n-C14:1CoA) => Coenzyme A + H+ + Tetradecenoate (n-C14:1)  (cytosol)
   Genes: WP_054294661.1

64. Fatty-acid-CoA ligase (hexadecanoate transport via vectoral Co-A coupling) (FACOAL160t2pp)
   ATP [cytosol] + Coenzyme A [cytosol] + H+ [periplasm] + Hexadecanoate (n-C16:0) [periplasm] => AMP [cytosol] + H+ [cytosol] + Palmitoyl-CoA (n-C16:0CoA) [cytosol] + Diphosphate [cytosol]
   Genes: WP_054287998.1 or WP_054288081.1 or WP_054290283.1 or WP_054291316.1 or WP_054291521.1 or WP_054295508.1 or WP_054295893.1 or WP_054296847.1 or WP_063810061.1

65. Fatty-acid-CoA thioesterase (hexadecanoate) (FACOAE160), EC 3.1.2.22
   H2O + Palmitoyl-CoA (n-C16:0CoA) => Coenzyme A + H+ + Hexadecanoate (n-C16:0)  (cytosol)
   Genes: WP_054294661.1

66. Fatty-acid-CoA ligase (hexadecenoate transport via vectoral Co-A coupling) (FACOAL161t2pp)
   ATP [cytosol] + Coenzyme A [cytosol] + H+ [periplasm] + Hexadecenoate (n-C16:1) [periplasm] => AMP [cytosol] + H+ [cytosol] + Hexadecenoyl-CoA (n-C16:1CoA) [cytosol] + Diphosphate [cytosol]
   Genes: WP_054287998.1 or WP_054288081.1 or WP_054290283.1 or WP_054291316.1 or WP_054295508.1 or WP_054295893.1 or WP_054296847.1 or WP_063810061.1

67. Fatty-acid-CoA thioesterase (hexadecenoate) (FACOAE161)
   H2O + Hexadecenoyl-CoA (n-C16:1CoA) => Coenzyme A + H+ + Hexadecenoate (n-C16:1)  (cytosol)
   Genes: WP_054294661.1

68. Fatty-acid-CoA ligase (octadecanoate transport via vectoral Co-A coupling) (FACOAL180t2pp)
   ATP [cytosol] + Coenzyme A [cytosol] + H+ [periplasm] + Octadecanoate (n-C18:0) [periplasm] => AMP [cytosol] + H+ [cytosol] + Diphosphate [cytosol] + Stearoyl-CoA (n-C18:0CoA) [cytosol]
   Genes: WP_054287998.1 or WP_054288081.1 or WP_054290283.1 or WP_054291316.1 or WP_054295508.1 or WP_054295893.1 or WP_054296847.1 or WP_063810061.1

69. Fatty-acid-CoA thioesterase (octadecanoate) (FACOAE180), EC 3.1.2.2
   H2O + Stearoyl-CoA (n-C18:0CoA) => Coenzyme A + H+ + Octadecanoate (n-C18:0)  (cytosol)
   Genes: WP_054294661.1

70. Fatty-acid-CoA ligase (octadecenoate transport via vectoral Co-A coupling) (FACOAL181t2pp)
   ATP [cytosol] + Coenzyme A [cytosol] + H+ [periplasm] + Octadecenoate (n-C18:1) [periplasm] => AMP [cytosol] + H+ [cytosol] + Octadecenoyl-CoA (n-C18:1CoA) [cytosol] + Diphosphate [cytosol]
   Genes: WP_054287998.1 or WP_054288081.1 or WP_054290283.1 or WP_054291316.1 or WP_054295508.1 or WP_054295893.1 or WP_054296847.1 or WP_063810061.1

71. Fatty-acid-CoA thioesterase (octadecenoate) (FACOAE181)
   H2O + Octadecenoyl-CoA (n-C18:1CoA) => Coenzyme A + H+ + Octadecenoate (n-C18:1)  (cytosol)
   Genes: WP_054294661.1

72. Fatty-acid-CoA ligase (hexanoate transport via vectoral Co-A coupling) (FACOAL60t2pp)
   ATP [cytosol] + Coenzyme A [cytosol] + H+ [periplasm] + Hexanoate (n-C6:0) [periplasm] => AMP [cytosol] + H+ [cytosol] + Hexanoyl-CoA (n-C6:0CoA) [cytosol] + Diphosphate [cytosol]
   Genes: WP_054287998.1 or WP_054288081.1 or WP_054290283.1 or WP_054291316.1 or WP_054291521.1 or WP_054295508.1 or WP_054295893.1 or WP_054296847.1 or WP_063810061.1

73. Fatty-acid-CoA thioesterase (hexanoate) (FACOAE60)
   H2O + Hexanoyl-CoA (n-C6:0CoA) => Coenzyme A + H+ + Hexanoate (n-C6:0)  (cytosol)
   Genes: WP_054294661.1

74. Fatty-acid-CoA ligase (octanoate transport via vectoral Co-A coupling) (FACOAL80t2pp)
   ATP [cytosol] + Coenzyme A [cytosol] + H+ [periplasm] + Octanoate (n-C8:0) [periplasm] => AMP [cytosol] + H+ [cytosol] + Octanoyl-CoA (n-C8:0CoA) [cytosol] + Diphosphate [cytosol]
   Genes: WP_054287998.1 or WP_054288081.1 or WP_054290283.1 or WP_054291316.1 or WP_054291521.1 or WP_054295508.1 or WP_054295893.1 or WP_054296847.1 or WP_063810061.1

75. Fatty-acid-CoA thioesterase (octanoate) (FACOAE80)
   H2O + Octanoyl-CoA (n-C8:0CoA) => Coenzyme A + H+ + Octanoate (n-C8:0)  (cytosol)
   Genes: WP_054294661.1

76. Glucosamine-1-phosphate N-acetyltransferase (G1PACT), EC 2.3.1.157
   Acetyl-CoA + D-Glucosamine 1-phosphate => N-Acetyl-D-glucosamine 1-phosphate + Coenzyme A + H+  (cytosol)
   Genes: WP_054288482.1

77. UDP-N-acetylglucosamine diphosphorylase (UAGDP), EC 2.7.7.23
   N-Acetyl-D-glucosamine 1-phosphate + H+ + UTP => Diphosphate + UDP-N-acetyl-D-glucosamine  (cytosol)
   Genes: WP_054288482.1

78. UDP-N-acetylglucosamine 1-carboxyvinyltransferase (UAGCVT), EC 2.5.1.7
   Phosphoenolpyruvate + UDP-N-acetyl-D-glucosamine => Phosphate + UDP-N-acetyl-3-O-(1-carboxyvinyl)-D-glucosamine  (cytosol)
   Genes: WP_054295178.1

79. UDP-N-acetylenolpyruvoylglucosamine reductase (UAPGR), EC 1.3.1.98
   H+ + Nicotinamide adenine dinucleotide phosphate - reduced + UDP-N-acetyl-3-O-(1-carboxyvinyl)-D-glucosamine => Nicotinamide adenine dinucleotide phosphate + UDP-N-acetylmuramate  (cytosol)
   Genes: WP_083472467.1

80. UDP-N-acetylmuramoyl-L-alanine synthetase (UAMAS), EC 6.3.2.8
   L-Alanine + ATP + UDP-N-acetylmuramate => ADP + H+ + Phosphate + UDP-N-acetylmuramoyl-L-alanine  (cytosol)
   Genes: WP_083472329.1

81. UDP-N-acetylmuramoyl-L-alanyl-D-glutamate synthetase (UAMAGS), EC 6.3.2.9
   ATP + D-Glutamate + UDP-N-acetylmuramoyl-L-alanine => ADP + H+ + Phosphate + UDP-N-acetylmuramoyl-L-alanyl-D-glutamate  (cytosol)
   Genes: WP_083472862.1

82. UDP-N-acetylmuramoyl-L-alanyl-D-glutamyl-meso-2,6-diaminopimelate synthetase (UAAGDS), EC 6.3.2.13
   Meso-2,6-Diaminoheptanedioate + ATP + UDP-N-acetylmuramoyl-L-alanyl-D-glutamate => ADP + H+ + Phosphate + UDP-N-acetylmuramoyl-L-alanyl-D-gamma-glutamyl-meso-2,6-diaminopimelate  (cytosol)
   Genes: WP_054297365.1

83. Alpha-D-glucose cytidylyltransferase (G1PCTYT), EC 2.7.7.33
   CTP + D-Glucose 1-phosphate + H+ <=> Diphosphate + CDP-glucose  (cytosol)
   Genes: WP_054295973.1

84. CDP glucose 4 6 dehydratase (CDPGLC46DH), EC 4.2.1.45
   CDP-glucose => H2O + CDP-4-dehydro-6-deoxy-D-glucose  (cytosol)

85. CDP 4 dehydro 6 deoxyglucose reductase (CDP4D6DGLCRx)
   H+ + Nicotinamide adenine dinucleotide - reduced + CDP-4-dehydro-6-deoxy-D-glucose => H2O + Nicotinamide adenine dinucleotide + CDP-4-dehydro-3-6-dideoxy-D-glucose  (cytosol)

86. CDP abequose synthase (CDPABEQS)
   H+ + Nicotinamide adenine dinucleotide - reduced + CDP-4-dehydro-3-6-dideoxy-D-glucose => Nicotinamide adenine dinucleotide + CDP-abequose  (cytosol)

87. Abequosyl transferase (UDCPAT)
   CDP-abequose + Undecaprenyl diphosphate galactose-rhamnose-mannose => CDP + H+ + Undecaprenyl diphosphate galactose-rhamnose-mannose-abequose  (cytosol)

88. O-antigen Acetyl-Transferase (OACT)
   Acetyl-CoA + Undecaprenyl diphosphate galactose-rhamnose-mannose-abequose => Coenzyme A + Undecaprenyl diphosphate galactose-rhamnose-mannose-abequose-acetyl  (cytosol)

89. Glucose-1-phosphate thymidylyltransferase (G1PTT), EC 2.7.7.24
   DTTP + D-Glucose 1-phosphate + H+ => DTDPglucose + Diphosphate  (cytosol)
   Genes: WP_054291239.1 or WP_054291356.1 or WP_054292847.1 or WP_054295830.1 or WP_054295973.1

90. DTDPglucose 4,6-dehydratase (TDPGDH), EC 4.2.1.46
   DTDPglucose => DTDP-4-dehydro-6-deoxy-D-glucose + H2O  (cytosol)
   Genes: WP_054287676.1 or WP_054291362.1 or WP_054295505.1

91. DTDP-4-dehydrorhamnose 3,5-epimerase (TDPDRE), EC 5.1.3.13
   DTDP-4-dehydro-6-deoxy-D-glucose => DTDP-4-dehydro-6-deoxy-L-mannose  (cytosol)
   Genes: WP_054295442.1 or WP_054295970.1

92. DTDP-4-dehydrorhamnose reductase (TDPDRR), EC 1.1.1.133
   DTDP-4-dehydro-6-deoxy-L-mannose + H+ + Nicotinamide adenine dinucleotide phosphate - reduced => DTDP-L-rhamnose + Nicotinamide adenine dinucleotide phosphate  (cytosol)
   Genes: WP_054297464.1

93. Rhamnosyl transferase (UDCPRT)
   DTDP-L-rhamnose + Undecaprenyl diphosphate galactose => DTDP + H+ + Undecaprenyl diphosphate galactose-rhamnose  (cytosol)

94. Mannosyl transferase (UDCPMT)
   GDP-D-mannose + Undecaprenyl diphosphate galactose-rhamnose => GDP + H+ + Undecaprenyl diphosphate galactose-rhamnose-mannose  (cytosol)

95. UTP-glucose-1-phosphate uridylyltransferase (irreversible) (GALUi), EC 2.7.7.9
   D-Glucose 1-phosphate + H+ + UTP => Diphosphate + UDPglucose  (cytosol)
   Genes: WP_054288437.1

96. UDPglucose 6-dehydrogenase (UDPGD), EC 1.1.1.22
   H2O + 2 Nicotinamide adenine dinucleotide + UDPglucose => 3 H+ + 2 Nicotinamide adenine dinucleotide - reduced + UDP-D-glucuronate  (cytosol)
   Genes: WP_054295335.1 or WP_054295945.1 or WP_083471421.1

97. Glutamine-fructose-6-phosphate transaminase (GF6PTA), EC 2.6.1.16
   D-Fructose 6-phosphate + L-Glutamine => D-Glucosamine 6-phosphate + L-Glutamate  (cytosol)
   Genes: WP_054287929.1 or WP_054292057.1

98. Phosphoglucosamine mutase (PGAMT), EC 5.4.2.10
   D-Glucosamine 1-phosphate <=> D-Glucosamine 6-phosphate  (cytosol)

99. Glutamate racemase (GLUR), EC 5.1.1.3
   D-Glutamate <=> L-Glutamate  (cytosol)
   Genes: WP_054289146.1

100. Mannose-1-phosphate guanylyltransferase (GDP) (MAN1PT2), EC 2.7.7.22
   GDP + H+ + D-Mannose 1-phosphate => GDP-D-mannose + Phosphate  (cytosol)
   Genes: WP_054292819.1 or WP_054295498.1

101. GDP-mannose mannosyl hydrolase (GDPMNH)
   GDP-D-mannose + H2O => GDP + H+ + D-Mannose  (cytosol)

102. Myo-inositol 1-phosphatase (MI1PP), EC 3.1.3.25
   H2O + 1D-myo-Inositol 1-phosphate => Myo-Inositol + Phosphate  (cytosol)
   Genes: WP_054289894.1 or WP_054290651.1 or WP_054295632.1 or WP_054295856.1

103. Murein polymerizing transglycosylase (MPTGex)
   2 Undecaprenyl-diphospho-N-acetylmuramoyl-(N-acetylglucosamine)-L-ala-D-glu-meso-2,6-diaminopimeloyl-D-ala-D-ala => 2 H+ + Two linked disacharide pentapeptide murein units (uncrosslinked, middle of chain) + 2 Undecaprenyl diphosphate  (extracellular space)
   Genes: WP_083472694.1

104. Murein crosslinking transpeptidase 1A:(A2pm->D-ala) (periplasm) (MCTP1Aex)
   Two linked disacharide pentapeptide murein units (uncrosslinked, middle of chain) => D-Alanine + Two disacharide linked murein units, pentapeptide crosslinked tetrapeptide (A2pm->D-ala) (middle of chain)  (extracellular space)
   Genes: WP_083472694.1

105. Murein crosslinking transpeptidase 1B:(A2pm->A2pm) (periplasm) (MCTP1Bex)
   Two linked disacharide pentapeptide murein units (uncrosslinked, middle of chain) => D-Alanyl-D-alanine + Two disacharide linked murein units, pentapeptide corsslinked tripeptide (A2pm->A2pm) (middle of chain)  (extracellular space)
   Genes: WP_083472694.1

106. Murein polymerizing transglycosylase 2 (three linked units) (MPTG2ex)
   Two linked disacharide pentapeptide murein units (uncrosslinked, middle of chain) + Undecaprenyl-diphospho-N-acetylmuramoyl-(N-acetylglucosamine)-L-ala-D-glu-meso-2,6-diaminopimeloyl-D-ala-D-ala => H+ + Three linked disacharide pentapeptide murein units (uncrosslinked, middle of chain) + Undecaprenyl diphosphate  (extracellular space)
   Genes: WP_083472694.1

107. Murein crosslinking transpeptidase 1A:(A2pm->D-ala) (periplasm) (MCTP2Aex)
   Three linked disacharide pentapeptide murein units (uncrosslinked, middle of chain) => 2 D-Alanine + Three disacharide linked murein units (pentapeptide crosslinked tetrapeptide (A2pm->D-ala) tetrapeptide corsslinked tetrapeptide (A2pm->D-ala)) (middle of chain)  (extracellular space)
   Genes: WP_083472694.1

108. Undecaprenyl-diphosphatase (UDCPDP)
   H2O + Undecaprenyl diphosphate => H+ + Phosphate + Undecaprenyl phosphate  (cytosol)
   Genes: WP_054290869.1 or WP_054291959.1 or WP_054295599.1

109. Undecaprenol-phosphate galactosephosphotransferase (UDCPGT)
   2 H+ + Undecaprenyl phosphate + UDPgalactose => UMP + Undecaprenyl diphosphate galactose  (cytosol)

Genes: WP_054292806.1, WP_054294473.1, WP_054294606.1, WP_054294859.1, WP_054295045.1, WP_054288294.1, WP_054290591.1, WP_054294484.1, WP_083472202.1, WP_063810061.1, WP_054292275.1, WP_054294996.1, WP_054296296.1, WP_054294549.1, WP_054294661.1, WP_054287998.1, WP_054288081.1, WP_054290283.1, WP_054291316.1, WP_054291521.1, WP_054295508.1, WP_054295893.1, WP_054296847.1, WP_054288482.1, WP_054295973.1, WP_054291239.1, WP_054291356.1, WP_054292847.1, WP_054295830.1, WP_054288437.1, WP_054287929.1, WP_054292057.1, WP_054289146.1, WP_054292819.1, WP_054295498.1, WP_083472694.1, WP_054289894.1, WP_054290651.1, WP_054295632.1, WP_054295856.1, WP_054294744.1, WP_054295442.1, WP_054295970.1, WP_054297464.1, WP_054287676.1, WP_054291362.1, WP_054295505.1, WP_054297365.1, WP_054295178.1, WP_054294743.1, WP_083472862.1, WP_083472329.1, WP_083472467.1, WP_054290869.1, WP_054291959.1, WP_054295599.1, WP_054295335.1, WP_054295945.1, WP_083471421.1, WP_054294745.1